Tetrahydrofolate interconversion in Candidatus Nanopelagicus limnae

Class: One-carbon metabolism. Proteins placed by automatic annotation (unreviewed entries).

Member: glycine hydroxymethyltransferase (EC 2.1.2.1). Genes: glyA (B1s21122_05085, A0A249JYU9)
  (6R)-5,10-methylene-5,6,7,8-tetrahydrofolate + glycine + H2O = (6S)-5,6,7,8-tetrahydrofolate + L-serine [RHEA:15481]
Member: methylenetetrahydrofolate reductase (NADH) (EC 1.5.1.54); methylenetetrahydrofolate reductase [NAD(P)H] (EC 1.5.1.20). Genes: metF (B1s21122_03925, A0A249JY69)
  (6S)-5-methyl-5,6,7,8-tetrahydrofolate + NAD(+) = (6R)-5,10-methylene-5,6,7,8-tetrahydrofolate + NADH + H(+) [RHEA:19821]
Member: methylenetetrahydrofolate dehydrogenase (NADP(+)) (EC 1.5.1.5); methenyltetrahydrofolate cyclohydrolase (EC 3.5.4.9). Genes: folD (B1s21122_01095, A0A249JWS0)
  (6R)-5,10-methylene-5,6,7,8-tetrahydrofolate + NADP(+) = (6R)-5,10-methenyltetrahydrofolate + NADPH [RHEA:22812]
  (6R)-5,10-methenyltetrahydrofolate + H2O = (6R)-10-formyltetrahydrofolate + H(+) [RHEA:23700]
